A KEGG organism pathway
Organism: Eurypyga helias (sunbittern) (Eukaryotes > Animals > Birds > other Neoaves)
Projected from a reference pathway through KEGG orthologs, so not all of it need apply to this organism.

[Genes]
* CUL4B (104509752): cullin-4B [K10609]
* CUL4A (104517283): LOW QUALITY PROTEIN: cullin-4A [K10609]
* 104509593: DNA damage-binding protein 1-like [K10610]
* DDB2 (104509419): DNA damage-binding protein 2 [K10140]
* XPC (104503274): DNA repair protein complementing XP-C cells [K10838]
* RAD23B (104504229): UV excision repair protein RAD23 homolog [K10839]
* 104514888: LOW QUALITY PROTEIN: centrin-2-like [K10840]
* 104506241: DNA excision repair protein ERCC-6-like [K10841]
* 104507691: DNA excision repair protein ERCC-6-like [K10841]
* UVSSA (104517353): UV-stimulated scaffold protein [K23720]
* POLR2B (104512337): DNA-directed RNA polymerase II subunit RPB2 [K03010; EC 2.7.7.6]
* POLR2C (104502930): DNA-directed RNA polymerase II subunit RPB3 [K03011]
* POLR2D (104504688): DNA-directed RNA polymerase II subunit RPB4 [K03012]
* POLR2F (104509853): DNA-directed RNA polymerases I, II, and III subunit RPABC2 [K03014]
* POLR2H (104503116): DNA-directed RNA polymerases I, II, and III subunit RPABC3 isoform X1 [K03016]
* POLR2K (104504875): DNA-directed RNA polymerases I, II, and III subunit RPABC4 [K03009]
* POLR2M (104509606): LOW QUALITY PROTEIN: protein GRINL1A [K21987]
* 104507118: cyclin-dependent kinase 7-like [K02202; EC 2.7.11.22, 2.7.11.23]
* MNAT1 (104514415): CDK-activating kinase assembly factor MAT1 [K10842]
* CCNH (104510189): cyclin-H [K06634]
* ERCC3 (104516881): TFIIH basal transcription factor complex helicase XPB subunit [K10843; EC 5.6.2.4]
* GTF2H5 (104510551): general transcription factor IIH subunit 5 [K10845]
* GTF2H1 (104511879): general transcription factor IIH subunit 1 [K03141]
* GTF2H3 (104517012): general transcription factor IIH subunit 3 [K03143]
* ERCC5 (104513593): DNA repair protein complementing XP-G cells [K10846]
* RPA1 (104503448): replication protein [K07466]
* RPA3 (104509468): replication protein [K10740]
* ERCC4 (104502512): DNA repair endonuclease XPF [K10848; EC 3.1.-.-]
* POLD3 (104510869): DNA polymerase delta subunit 3 [K03504]
* POLE (104514522): DNA polymerase epsilon catalytic subunit [K02324; EC 2.7.7.7]
* POLE2 (104503975): DNA polymerase epsilon subunit 2 [K02325; EC 2.7.7.7]
* POLE3 (104504242): DNA polymerase epsilon subunit 3 [K02326; EC 2.7.7.7]
* PCNA (104510770): proliferating cell nuclear antigen [K04802]
* RFC1 (104516352): replication factor [K10754]

Name of this pathway: Nucleotide excision repair - Eurypyga helias (sunbittern)
KEGG pathway ehs03420
Class: Genetic Information Processing > Replication and repair
